Amino sugar and nucleotide sugar metabolism - Seriola dumerili (greater amberjack)
KEGG pathway sdu00520
Organism: Seriola dumerili (greater amberjack) (Eukaryotes > Animals > Fishes > other Teleostei)
Projected from a reference pathway through KEGG orthologs, so not all of it need apply to this organism.
Class: Metabolism > Glycan biosynthesis and metabolism

## UDP-GlcNAc biosynthesis, eukaryotes, Fru-6P => UDP-GlcNAc (module M00892, complete in this genome)
1. D-Fructose 6-phosphate => D-Glucosamine 6-phosphate. L-Glutamine + D-Fructose 6-phosphate <=> L-Glutamate + D-Glucosamine 6-phosphate (R00768, EC 2.6.1.16). Catalysed by glutamine---fructose-6-phosphate transaminase (isomerizing): gfpt2 (111226480), gfpt1 (111227996).
2. D-Glucosamine 6-phosphate => N-Acetyl-D-glucosamine 6-phosphate. Acetyl-CoA + D-Glucosamine 6-phosphate <=> CoA + N-Acetyl-D-glucosamine 6-phosphate (R02058, EC 2.3.1.4). Catalysed by glucosamine-phosphate N-acetyltransferase: gnpnat1 (111220203).
3. N-Acetyl-D-glucosamine 6-phosphate <=> N-Acetyl-alpha-D-glucosamine 1-phosphate (R08193, EC 5.4.2.3). Catalysed by phosphoacetylglucosamine mutase: pgm3 (111216404).
4. N-Acetyl-alpha-D-glucosamine 1-phosphate => UDP-N-acetyl-alpha-D-glucosamine. UTP + N-Acetyl-alpha-D-glucosamine 1-phosphate <=> Diphosphate + UDP-N-acetyl-alpha-D-glucosamine (R00416, EC 2.7.7.23). Catalysed by UDP-N-acetylglucosamine/UDP-N-acetylgalactosamine diphosphorylase: uap1l1 (111221078), uap1 (111231961).

## UDP-Glc biosynthesis, Glc => UDP-Glc (module M00549, complete in this genome)
1. alpha-D-Glucose => alpha-D-Glucose 6-phosphate. ATP + alpha-D-Glucose <=> ADP + alpha-D-Glucose 6-phosphate (R01786, EC 2.7.1.1, 2.7.1.2). Catalysed by hexokinase: 111217720, hk1 (111221866), hk2 (111226447), 111233081, 111235835; glucokinase: gck (111236443).
2. alpha-D-Glucose 6-phosphate <=> D-Glucose 1-phosphate. D-Glucose 1-phosphate <=> alpha-D-Glucose 6-phosphate (R00959, EC 5.4.2.2). Catalysed by phosphoglucomutase: pgm1 (111217306), 111229116; phosphoglucomutase / phosphopentomutase: pgm2 (111231422).
3. D-Glucose 1-phosphate <=> UDP-glucose. UTP + D-Glucose 1-phosphate <=> Diphosphate + UDP-glucose (R00289, EC 2.7.7.9). Catalysed by UTP--glucose-1-phosphate uridylyltransferase: ugp2b (111227428), 111232924.

## GDP-Man biosynthesis, Man => GDP-Man (module M01015, complete in this genome)
1. D-Mannose => D-Mannose 6-phosphate. ATP + D-Mannose <=> ADP + D-Mannose 6-phosphate (R01326, EC 2.7.1.1). Catalysed by hexokinase: 111217720, hk1, hk2, 111233081, 111235835.
2. D-Mannose 6-phosphate <=> D-Mannose 1-phosphate (R01818, EC 5.4.2.8). Catalysed by phosphomannomutase: pmm2 (111218004), pmm1 (111239197).
3. D-Mannose 1-phosphate <=> GDP-mannose. GTP + D-Mannose 1-phosphate <=> Diphosphate + GDP-mannose (R00885, EC 2.7.7.13). Catalysed by mannose-1-phosphate guanylyltransferase: gmppaa (111218359), gmppb (111219528).

## UDP-Gal biosynthesis, Gal => UDP-Gal (module M00554, complete in this genome)
1. alpha-D-Galactose => alpha-D-Galactose 1-phosphate. ATP + alpha-D-Galactose <=> ADP + alpha-D-Galactose 1-phosphate (R01092, EC 2.7.1.6). Catalysed by galactokinase: galk1 (111237043).
2. alpha-D-Galactose 1-phosphate <=> UDP-alpha-D-galactose. UDP-glucose + alpha-D-Galactose 1-phosphate <=> D-Glucose 1-phosphate + UDP-alpha-D-galactose (R00955, EC 2.7.7.12). Catalysed by UDPglucose--hexose-1-phosphate uridylyltransferase: galt (111237476).

## GDP-L-Fuc biosynthesis, L-Fuc => GDP-L-Fuc (module M01001, complete in this genome)
1. L-Fucose => L-Fucose 1-phosphate. ATP + L-Fucose <=> ADP + L-Fucose 1-phosphate (R03161, EC 2.7.1.52). Catalysed by fucokinase: fcsk (111231882).
2. L-Fucose 1-phosphate <=> GDP-L-fucose. GTP + L-Fucose 1-phosphate <=> Diphosphate + GDP-L-fucose (R01951, EC 2.7.7.30). Catalysed by fucose-1-phosphate guanylyltransferase: fpgt (111232156).

## UDP-Xyl/L-Ara biosynthesis, UDP-Glc => UDP-Xyl => UDP-L-Ala (module M00997, partly present)
1. UDP-glucose => UDP-glucuronate. UDP-glucose + H2O + 2 NAD+ <=> UDP-glucuronate + 2 NADH + 2 H+ (R00286, EC 1.1.1.22). Catalysed by UDPglucose 6-dehydrogenase: ugdh (111231406).
2. UDP-glucuronate => UDP-D-xylose. UDP-glucuronate <=> UDP-D-xylose + CO2 (R01384, EC 4.1.1.35). Catalysed by UDP-glucuronate decarboxylase: uxs1 (111218447).
3. UDP-D-xylose <=> UDP-L-arabinose. Reaction R01473. No gene is listed for this step.

## Further reactions
N-Acetyl-alpha-D-galactosamine 1-phosphate <=> UDP-N-acetyl-D-galactosamine. UTP + N-Acetyl-alpha-D-galactosamine 1-phosphate <=> Diphosphate + UDP-N-acetyl-D-galactosamine (R10183, EC 2.7.7.83). Catalysed by UDP-N-acetylglucosamine/UDP-N-acetylgalactosamine diphosphorylase: uap1l1, uap1.
N-Acetyl-D-glucosamine => N-Acetyl-D-glucosamine 6-phosphate. ATP + N-Acetyl-D-glucosamine <=> ADP + N-Acetyl-D-glucosamine 6-phosphate (R01201, EC 2.7.1.59). Catalysed by N-acetylglucosamine kinase: nagk (111231316).
D-Fructose 6-phosphate <=> D-Mannose 6-phosphate. D-Mannose 6-phosphate <=> D-Fructose 6-phosphate (R00772, EC 5.3.1.8). Catalysed by mannose-6-phosphate isomerase: mpi (111229729).
UDP-glucose <=> UDP-alpha-D-galactose (R00291, EC 5.1.3.2). Catalysed by UDP-glucose 4-epimerase: gale (111225746).
D-Glucuronate => D-Glucuronate 1-phosphate. ATP + D-Glucuronate <=> ADP + D-Glucuronate 1-phosphate (R01476, EC 2.7.1.43). Catalysed by glucuronokinase: gkup (111239409).
D-Glucosamine 6-phosphate => D-Fructose 6-phosphate. D-Glucosamine 6-phosphate + H2O <=> D-Fructose 6-phosphate + Ammonia (R00765, EC 3.5.99.6). Catalysed by glucosamine-6-phosphate deaminase: gnpda2 (111226172), gnpda1 (111226584).
UDP-N-acetyl-alpha-D-glucosamine => Chitin. UDP-N-acetyl-alpha-D-glucosamine + Chitin <=> UDP + Chitin (R02335, EC 2.4.1.16). Catalysed by chitin synthase: chs1 (111220150), 111233233, 111233240.
Chitin => N-Acetyl-D-glucosamine. Chitin + H2O <=> N-Acetyl-D-glucosamine + Chitin (R01206, EC 3.2.1.14). Catalysed by chitinase: chia.1 (111221569), 111221650, 111221659, 111221666, 111234850, 111234851, 111234853, 111234937, 111234939, 111238176, 111240014.
N-Acetyl-D-glucosamine <=> N-Acetyl-D-mannosamine (R01207, EC 5.1.3.8). Catalysed by N-acylglucosamine 2-epimerase: renbp (111233781).
N-Acetyl-D-mannosamine => N-Acetyl-D-mannosamine 6-phosphate. ATP + N-Acetyl-D-mannosamine <=> ADP + N-Acetyl-D-mannosamine 6-phosphate (R02705, EC 2.7.1.60). Catalysed by bifunctional UDP-N-acetylglucosamine 2-epimerase / N-acetylmannosamine kinase: gne (111229391).
N-Acetyl-D-glucosamine 6-phosphate => D-Glucosamine 6-phosphate. N-Acetyl-D-glucosamine 6-phosphate + H2O <=> D-Glucosamine 6-phosphate + Acetate (R02059, EC 3.5.1.25). Catalysed by N-acetylglucosamine-6-phosphate deacetylase: amdhd2 (111235504).
D-Glucosamine => D-Glucosamine 6-phosphate. ATP + D-Glucosamine <=> ADP + D-Glucosamine 6-phosphate (R01961, EC 2.7.1.1). Catalysed by hexokinase: 111217720, hk1, hk2, 111233081, 111235835.
Chitin => Chitobiose. Chitin + H2O <=> Chitobiose + Chitin (R02334, EC 3.2.1.14). Catalysed by chitinase: chia.1, 111221650, 111221659, 111221666, 111234850, 111234851, 111234853, 111234937, 111234939, 111238176, 111240014.
Chitobiose => N-Acetyl-D-glucosamine. Chitobiose + H2O <=> 2 N-Acetyl-D-glucosamine (R00022, EC 3.2.1.52). Catalysed by hexosaminidase: hexa (111228623), hexb (111239397).
alpha-D-Glucose 6-phosphate <=> beta-D-Fructose 6-phosphate (R02740, EC 5.3.1.9). Catalysed by glucose-6-phosphate isomerase: gpib (111222522), gpia (111233742).
alpha-D-Glucose 6-phosphate <=> D-Fructose 6-phosphate (R13199, EC 5.3.1.9). Catalysed by glucose-6-phosphate isomerase: gpib, gpia.
D-Fructose => D-Fructose 6-phosphate. ATP + D-Fructose <=> ADP + D-Fructose 6-phosphate (R00760, EC 2.7.1.1). Catalysed by hexokinase: 111217720, hk1, hk2, 111233081, 111235835.
N-Acetyl-D-galactosamine => N-Acetyl-alpha-D-galactosamine 1-phosphate. N-Acetyl-D-galactosamine + ATP <=> N-Acetyl-alpha-D-galactosamine 1-phosphate + ADP (R08967, EC 2.7.1.157). Catalysed by N-acetylgalactosamine kinase: galk2 (111229735).

## Modules complete in this genome
UDP-Glc biosynthesis, Glc => UDP-Glc (M00549)
UDP-Gal biosynthesis, Gal => UDP-Gal (M00554)
UDP-GlcNAc biosynthesis, eukaryotes, Fru-6P => UDP-GlcNAc (M00892)
UDP-GlcNAc biosynthesis, GlcNAc => UDP-GlcNAc (M01003)
GDP-Man biosynthesis, Man => GDP-Man (M01015)
GDP-L-Fuc biosynthesis, L-Fuc => GDP-L-Fuc (M01001)
GDP-Man biosynthesis, Fru-6P => GDP-Man (M01000)
